Organism: Oropetium thomaeum
Source: MapMan bin assignment (PLAZA 5.0)

Genes assigned to this bin (2):
- Ot_Chr5_g03004
- Ot_Chr3_gn33854

MapMan bin: Lipid metabolism > fatty acid biosynthesis > acetyl-CoA generation > plastidial pyruvate dehydrogenase complex > dihydrolipoamide dehydrogenase component E3
Identifier: 5.1.2.2.3
Parent bin: Lipid metabolism > fatty acid biosynthesis > acetyl-CoA generation > plastidial pyruvate dehydrogenase complex
